One subsystem of Haecon_GEMv08 (haecon-GEM), a genome-scale metabolic model of Haemonchus contortus: 8 reactions and 5 genes.

1. MAR03027
   L-carnitine [cytosol] + malonyl-carnitine [peroxisome] ⇌ L-carnitine [peroxisome] + malonyl-carnitine [cytosol]
   Evidence: PMID 14598172, 18406340, 6361812, 8132483, 1735445, 1988962, 2351134, 2355017, 7892212

2. palmitoyl-CoA:L-carnitine O-palmitoyltransferase
   CoA + malonyl-carnitine ⇌ L-carnitine + malonyl-CoA  (peroxisome)
   Genes: V3C99_010763
   Evidence: PMID 1735445, 1988962, 2355017, 6361812, 7892212

3. MAR03029
   L-carnitine [cytosol] + O-acetylcarnitine [peroxisome] ⇌ L-carnitine [peroxisome] + O-acetylcarnitine [cytosol]
   Genes: V3C99_012483
   Evidence: PMID 14598172, 1735445, 18406340, 1988962, 2351134, 2355017, 6361812, 7892212, 8132483

4. Acetyl-CoA:carnitine O-acetyltransferase
   CoA + O-acetylcarnitine ⇌ acetyl-CoA + L-carnitine  (peroxisome)
   Genes: V3C99_012483
   Evidence: PMID 2351134, 12562770, 14598172, 6361812, 8132483

5. MAR03033
   L-carnitine [cytosol] + L-octanoylcarnitine [peroxisome] ⇌ L-carnitine [peroxisome] + L-octanoylcarnitine [cytosol]
   Genes: V3C99_009636 or V3C99_014207
   Evidence: PMID 14598172, 18406340, 6361812, 8132483, 1735445, 1988962, 2351134, 2355017, 7892212

6. Octanoyl-CoA:L-carnitine O-octanoyltransferase
   CoA + L-octanoylcarnitine ⇌ L-carnitine + octanoyl-CoA  (peroxisome)
   Genes: V3C99_013759
   Evidence: PMID 1735445, 1988962, 2355017, 6361812, 7892212

7. MAR03035
   L-carnitine [cytosol] + O-propanoylcarnitine [peroxisome] ⇌ L-carnitine [peroxisome] + O-propanoylcarnitine [cytosol]
   Genes: V3C99_009636 or V3C99_014207

8. MAR03037
   CoA + O-propanoylcarnitine ⇌ L-carnitine + propanoyl-CoA  (peroxisome)
   Genes: V3C99_012483
   Evidence: PMID 2351134, 12562770

Subsystem: Carnitine shuttle (peroxisomal)